Pathway: Photosynthesis - Richelia sinica
KEGG pathway rsin00195
Organism: Richelia sinica (Prokaryotes > Bacteria > Cyanobacteriota > Richelia)
The steps and any description are KEGG's general ones. This genome's genes are matched to them by orthology.
Only part of this genome's gene assignments is listed here.
Class: Metabolism > Energy metabolism

[Reactions]
  Plastoquinol + Oxidized plastocyanin => Plastoquinone + Reduced plastocyanin. Plastoquinol + 2 Oxidized plastocyanin + 2 H+ <=> Plastoquinone + 2 Reduced plastocyanin + 4 H+ (R03817, EC 7.1.1.6). Catalysed by cytochrome b6-f complex iron-sulfur subunit: B6N60_00063, B6N60_04714.
  Plastoquinone + H2O => Plastoquinol + Oxygen. 2 H2O + 2 Plastoquinone + 4 hn <=> Oxygen + 2 Plastoquinol (R09503, EC 1.10.3.9). Catalysed by photosystem II P680 reaction center D1 protein: B6N60_02158, B6N60_02866, B6N60_03377, B6N60_03799; photosystem II P680 reaction center D2 protein: B6N60_01093, B6N60_01673.
  Reduced plastocyanin + Oxidized ferredoxin => Oxidized plastocyanin + Reduced ferredoxin. Reduced plastocyanin + Oxidized ferredoxin + hn <=> Oxidized plastocyanin + Reduced ferredoxin (R09542, EC 1.97.1.12). Catalysed by photosystem I P700 chlorophyll a apoprotein A1: B6N60_02709; photosystem I P700 chlorophyll a apoprotein A2: B6N60_02708, B6N60_04226; photosystem I iron-sulfur center: B6N60_03969.

[Other genes on the map]
  B6N60_04188: ATP synthase subunit a [K02108]
  B6N60_04185: ATP synthase subunit b [K02109]
  B6N60_04186: ATP synthase subunit b' [K02109]
  B6N60_04187: ATP synthase subunit c, chloroplastic [K02110]
  B6N60_04183: ATP synthase subunit alpha [K02111; EC 7.1.2.2, 7.2.2.1]
  B6N60_03508: ATP synthase subunit beta [K02112; EC 7.1.2.2, 7.2.2.1]
  B6N60_04184: ATP synthase subunit delta [K02113]
  B6N60_03507: ATP synthase epsilon chain [K02114]
  B6N60_04182: ATP synthase gamma chain [K02115]
  B6N60_04713: apocytochrome f [K02634]
  B6N60_00854: cytochrome b6 [K02635]
  B6N60_00853: cytochrome b6-f complex subunit 4 [K02637]
  B6N60_03278: plastocyanin [K02638]
  B6N60_00448: ferredoxin-1 [K02639]
  B6N60_01968: ferredoxin (2Fe-2S) [K02639]
  B6N60_04243: ferredoxin (2Fe-2S) [K02639]
  B6N60_04492: ferredoxin (2Fe-2S) [K02639]
  B6N60_00840: cytochrome b6-f complex subunit 5 [K02640]
  B6N60_03944: oxidoreductase FAD\/NAD(P)-binding domain protein [K02641; EC 1.18.1.2]
  B6N60_03198: cytochrome b6-f complex subunit 7 [K02643]
  B6N60_04150: photosystem I protein PsaD [K02692]
  B6N60_02693: photosystem I reaction center subunit IV [K02693]
  B6N60_02429: photosystem I reaction center protein PsaF subunit III [K02694]
  B6N60_00810: photosystem I reaction center subunit PsaK [K02698]
  B6N60_03096: photosystem I reaction center subunit PsaK 2 [K02698]
  B6N60_03097: hypothetical protein [K02698]
  B6N60_02427: photosystem I reaction center subunit XI [K02699]
  B6N60_01373: photosystem I 4.8K protein [K02702]
  B6N60_01495: photosystem II CP47 chlorophyll apoprotein [K02704]
  B6N60_01092: photosystem II 44 kDa subunit reaction center protein [K02705]
  B6N60_00464: cytochrome b559 subunit alpha [K02707]
  B6N60_00465: cytochrome b559 subunit beta [K02708]
  B6N60_00859: photosystem II reaction center protein H [K02709]
  B6N60_02552: photosystem II reaction center protein I [K02710]
  B6N60_00466: photosystem II reaction center protein J [K02711]
  B6N60_03987: photosystem II reaction center protein K [K02712]
  B6N60_02663: photosystem II manganese-stabilizing protein PsbO [K02716]
  B6N60_01465: photosystem II oxygen evolving complex protein PsbP [K02717]
  B6N60_01496: hypothetical protein [K02718]
  B6N60_04207: photosystem II 12 kDa extrinsic protein [K02719]
  B6N60_03277: cytochrome c-550 [K02720]
  B6N60_02797: photosystem II reaction center X protein [K02722]
  B6N60_03887: photosystem II protein Y [K02723]
  B6N60_00701: photosystem II reaction center protein Z [K02724]
  B6N60_01461: photosystem II 11 kD protein [K08902]
  B6N60_02698: photosystem II reaction center Psb28 protein [K08903]
  B6N60_04047: photosystem II reaction center psb28 protein [K08904]
  B6N60_02599: cytochrome c6 [K08906]
  B6N60_03280: cytochrome c class I [K08906]
  B6N60_04335: cytochrome c, class I [K08906]

[Modules complete in this genome]
  F-type ATPase, prokaryotes and chloroplasts (M00157)
  Photosystem II (M00161)
  Photosystem I (M00163)
